# Folate biosynthesis - Candidatus Blochmanniella pennsylvanica
KEGG pathway bpn00790
Organism: Candidatus Blochmanniella pennsylvanica (Prokaryotes > Bacteria > Enterobacteria > Blochmanniella)
Genes are placed on KEGG's reference pathway by orthology. The organism may not use every step.
Class: Metabolism > Metabolism of cofactors and vitamins

Tetrahydrofolate biosynthesis, GTP => THF (module M00126, partly present):
(1) GTP => Formamidopyrimidine nucleoside triphosphate. GTP + H2O <=> Formamidopyrimidine nucleoside triphosphate (R00428, EC 3.5.4.16). Catalysed by GTP cyclohydrolase IA: folE (BPEN_487).
(2) Formamidopyrimidine nucleoside triphosphate => 2,5-Diaminopyrimidine nucleoside triphosphate. Formamidopyrimidine nucleoside triphosphate + H2O <=> 2,5-Diaminopyrimidine nucleoside triphosphate + Formate (R05046, EC 3.5.4.16). Catalysed by GTP cyclohydrolase IA: folE.
(3) 2,5-Diaminopyrimidine nucleoside triphosphate <=> 2,5-Diamino-6-(5'-triphosphoryl-3',4'-trihydroxy-2'-oxopentyl)-amino-4-oxopyrimidine (R05048, EC 3.5.4.16). Catalysed by GTP cyclohydrolase IA: folE.
(4) 2,5-Diamino-6-(5'-triphosphoryl-3',4'-trihydroxy-2'-oxopentyl)-amino-4-oxopyrimidine => 7,8-Dihydroneopterin 3'-triphosphate. 7,8-Dihydroneopterin 3'-triphosphate + H2O <=> 2,5-Diamino-6-(5'-triphosphoryl-3',4'-trihydroxy-2'-oxopentyl)-amino-4-oxopyrimidine (R04639, EC 3.5.4.16). Catalysed by GTP cyclohydrolase IA: folE.
(5) 7,8-Dihydroneopterin 3'-triphosphate => Dihydroneopterin phosphate. Reaction R04638. No gene is listed for this step.
(6) Dihydroneopterin phosphate => 7,8-Dihydroneopterin. Reaction R04621. No gene is listed for this step.
(7) 7,8-Dihydroneopterin => 6-(Hydroxymethyl)-7,8-dihydropterin. 7,8-Dihydroneopterin <=> Glycolaldehyde + 6-(Hydroxymethyl)-7,8-dihydropterin (R03504, EC 4.1.2.25). Catalysed by 7,8-dihydroneopterin aldolase/epimerase/oxygenase: folB (BPEN_062).
(8) 6-(Hydroxymethyl)-7,8-dihydropterin => 6-Hydroxymethyl-7,8-dihydropterin diphosphate. ATP + 6-(Hydroxymethyl)-7,8-dihydropterin <=> AMP + 6-Hydroxymethyl-7,8-dihydropterin diphosphate (R03503, EC 2.7.6.3). Catalysed by 2-amino-4-hydroxy-6-hydroxymethyldihydropteridine diphosphokinase: folK (BPEN_155).
(9) From the product of step 7: 6-(Hydroxymethyl)-7,8-dihydropterin => Dihydropteroate. 6-(Hydroxymethyl)-7,8-dihydropterin + 4-Aminobenzoate <=> Dihydropteroate + H2O (R03066, EC 2.5.1.15). Catalysed by dihydropteroate synthase: folP (BPEN_102).
(10) From the product of step 8: 6-Hydroxymethyl-7,8-dihydropterin diphosphate => Dihydropteroate. 6-Hydroxymethyl-7,8-dihydropterin diphosphate + 4-Aminobenzoate <=> Diphosphate + Dihydropteroate (R03067, EC 2.5.1.15). Catalysed by dihydropteroate synthase: folP.
(11) Dihydropteroate => Dihydrofolate. ATP + Dihydropteroate + L-Glutamate <=> ADP + Orthophosphate + Dihydrofolate (R02237, EC 6.3.2.12, 6.3.2.17). Catalysed by dihydrofolate synthase / folylpolyglutamate synthase: folC (BPEN_510).
(12) Dihydrofolate <=> Tetrahydrofolate. Tetrahydrofolate + NAD+ <=> Dihydrofolate + NADH + H+ (R00936, EC 1.5.1.3). Catalysed by dihydrofolate reductase: folA (BPEN_128). Alternatively: Tetrahydrofolate + NADP+ <=> Dihydrofolate + NADPH + H+ (R00939, EC 1.5.1.3). Catalysed by dihydrofolate reductase: folA.

Further reactions:
GTP => 2,5-Diamino-6-(5-phospho-D-ribosylamino)pyrimidin-4(3H)-one. GTP + 4 H2O <=> Formate + 2,5-Diamino-6-(5-phospho-D-ribosylamino)pyrimidin-4(3H)-one + 2 Orthophosphate (R00425, EC 3.5.4.25). Catalysed by GTP cyclohydrolase II: ribA (BPEN_437).
7,8-Dihydroneopterin => 7,8-Dihydroxanthopterin. 7,8-Dihydroneopterin + Oxygen <=> 7,8-Dihydroxanthopterin + Formate + Glycolaldehyde (R11037, EC 1.13.11.81). Catalysed by 7,8-dihydroneopterin aldolase/epimerase/oxygenase: folB.
7,8-Dihydroneopterin <=> 7,8-Dihydromonapterin (R11073, EC 5.1.99.8). Catalysed by 7,8-dihydroneopterin aldolase/epimerase/oxygenase: folB.
Dihydrofolate <=> Folate. Dihydrofolate + NAD+ <=> Folate + NADH + H+ (R02235, EC 1.5.1.3). Catalysed by dihydrofolate reductase: folA.
Folate => Tetrahydrofolate. Tetrahydrofolate + 2 NAD+ <=> Folate + 2 NADH + 2 H+ (R00937, EC 1.5.1.3). Catalysed by dihydrofolate reductase: folA.
Tetrahydrofolate <=> THF-L-glutamate. ATP + Tetrahydrofolate + L-Glutamate <=> ADP + Orthophosphate + THF-L-glutamate (R00942, EC 6.3.2.17). Catalysed by dihydrofolate synthase / folylpolyglutamate synthase: folC.
Folate => Tetrahydrofolate. Tetrahydrofolate + 2 NADP+ <=> Folate + 2 NADPH + 2 H+ (R00940, EC 1.5.1.3). Catalysed by dihydrofolate reductase: folA.
Dihydrofolate <=> Folate. Dihydrofolate + NADP+ <=> Folate + NADPH + H+ (R02236, EC 1.5.1.3). Catalysed by dihydrofolate reductase: folA.
7,8-Dihydrobiopterin => Tetrahydrobiopterin. Tetrahydrobiopterin + NADP+ <=> 7,8-Dihydrobiopterin + NADPH + H+ (R11765, EC 1.5.1.3). Catalysed by dihydrofolate reductase: folA.
Chorismate => 4-Amino-4-deoxychorismate. Chorismate + L-Glutamine <=> 4-Amino-4-deoxychorismate + L-Glutamate (R01716, EC 2.6.1.85). Catalysed by para-aminobenzoate synthetase component II: pabA (BPEN_588); para-aminobenzoate synthetase component I: pabB (BPEN_457).
4-Amino-4-deoxychorismate => 4-Aminobenzoate. 4-Amino-4-deoxychorismate <=> 4-Aminobenzoate + Pyruvate (R05553, EC 4.1.3.38). Catalysed by 4-amino-4-deoxychorismate lyase: pabC (BPEN_414).
THF-polyglutamate <=> THF-polyglutamate. ATP + THF-polyglutamate(n) + L-Glutamate <=> ADP + Orthophosphate + THF-polyglutamate(n+1) (R04241, EC 6.3.2.17). Catalysed by dihydrofolate synthase / folylpolyglutamate synthase: folC.

Compounds on the reference map, across all species:
GTP; Tetrahydrofolate; 5-Phospho-alpha-D-ribose 1-diphosphate; 4-Hydroxybenzoate; Chorismate; Glycolaldehyde; Dihydrobiopterin; Tetrahydrobiopterin; Dihydrofolate; Folate; 4-Aminobenzoate; Sepiapterin; Dihydropteroate; 5,6,7,8-Tetrahydromethanopterin; 6-(Hydroxymethyl)-7,8-dihydropterin; 2,5-Diamino-6-(5-phospho-D-ribosylamino)pyrimidin-4(3H)-one; Pyrimidodiazepine; 7,8-Dihydrobiopterin; THF-polyglutamate; 6-Pyruvoyltetrahydropterin; 6-Lactoyl-5,6,7,8-tetrahydropterin; 6-Hydroxymethyl-7,8-dihydropterin diphosphate; 7,8-Dihydroneopterin; 7,8-Dihydroneopterin 3'-triphosphate; Formamidopyrimidine nucleoside triphosphate; 2,5-Diaminopyrimidine nucleoside triphosphate; Molybdopterin; Dihydroneopterin phosphate; Neopterin; 7,8-Dihydromethanopterin; 2,5-Diamino-6-(5'-triphosphoryl-3',4'-trihydroxy-2'-oxopentyl)-amino-4-oxopyrimidine; Biopterin; THF-L-glutamate; 4-Amino-4-deoxychorismate; 4a-Hydroxytetrahydrobiopterin; 7-Cyano-7-carbaguanine; 7-Aminomethyl-7-carbaguanine; Molybdoenzyme molybdenum cofactor; Precursor Z; Tetrahydrosarcinapterin; Adenylated molybdopterin; Guanylyl molybdenum cofactor; 6-Carboxy-5,6,7,8-tetrahydropterin; 7-Carboxy-7-carbaguanine; L-threo-Tetrahydrobiopterin; 4-(beta-D-Ribofuranosyl)aniline 5'-phosphate; N-[(7,8-Dihydropterin-6-yl)methyl]-4-(beta-D-ribofuranosyl)aniline 5'-phosphate; 7,8-Dihydroneopterin 2'-phosphate; 7,8-Dihydroneopterin 2',3'-cyclic phosphate; 5,6,7,8-Tetrahydromonapterin; 7,8-Dihydromonapterin; 7,8-Dihydroxanthopterin; 7,8-Dihydromonapterin 3'-triphosphate; 4-(beta-D-Ribofuranosyl)phenol 5'-phosphate; (8S)-3',8-Cyclo-7,8-dihydroguanosine 5'-triphosphate; Cytidylyl molybdenum cofactor; Thio-molybdenum cofactor; 6-(1'-Hydroxy-2'-oxopropyl)-tetrahydropterin

Related pathways:
Purine metabolism; Phenylalanine, tyrosine and tryptophan biosynthesis; One carbon pool by folate; Methane metabolism
